MapMan bin: Cytoskeleton organisation > actin and tubulin folding > CCT chaperonin folding complex > subunit delta (CCT4)
Species: Saccharum spontaneum
Database: MapMan bin assignment (PLAZA 5.0)
Identifier: 20.3.1.4
Parent bin: Cytoskeleton organisation > actin and tubulin folding > CCT chaperonin folding complex

Genes assigned to this bin (3):
- Sspon.01G0001060-1A
- Sspon.01G0001060-2B
- Sspon.01G0001060-3D
